Organism: Candidatus Nanohalobium constans, genome GCF_009617975.1 (Other_Archaea); 1 of 8 orthologous groups of one pathway present.

- UbiE, Ubiquinone/menaquinone biosynthesis C-methylase UbiE/MenG (COG2226): LC1Nh_RS00300 (WP_217907047.1, 191 aa), LC1Nh_RS00875 (WP_153549819.1, 177 aa)
Not found in this genome: CypX (COG2124), BioW (COG1424), BioF (COG0156), BioA (COG0161), BioD (COG0132), BioB (COG0502), BirA2 (COG0340)

Pathway or system: Biotin biosynthesis.
